Organism: Cenchrus purpureus
Source: MapMan bin assignment (PLAZA 5.0)

Genes assigned to this bin (56):
GWHGAORA053135, GWHGAORA060839, GWHGAORA016865, GWHGAORA060841, GWHGAORA025341, GWHGAORA022759, GWHGAORA009803, GWHGAORA028682, GWHGAORA025388, GWHGAORA053131, GWHGAORA016180, GWHGAORA046585, GWHGAORA053136, GWHGAORA060840, GWHGAORA025340, GWHGAORA007909, GWHGAORA009005, GWHGAORA061828, GWHGAORA016890, GWHGAORA060910, GWHGAORA053133, GWHGAORA060842, GWHGAORA016179, GWHGAORA061829, GWHGAORA047860,
GWHGAORA057331, GWHGAORA025343, GWHGAORA053132, GWHGAORA016863, GWHGAORA025384, GWHGAORA016833, GWHGAORA016177, GWHGAORA022556, GWHGAORA016178, GWHGAORA025387, GWHGAORA046584, GWHGAORA060843, GWHGAORA060911, GWHGAORA016891, GWHGAORA028675, GWHGAORA016159, GWHGAORA025386, GWHGAORA025385, GWHGAORA022762, GWHGAORA016860, GWHGAORA016835, GWHGAORA061857, GWHGAORA009802, GWHGAORA016864, GWHGAORA022538,
GWHGAORA053134, GWHGAORA016834, GWHGAORA025344, GWHGAORA025347, GWHGAORA016862, GWHGAORA016861

MapMan bin: Cell wall organisation > hemicellulose > xyloglucan > biosynthesis > 1,2-alpha-fucosyltransferase (FUT)
Identifier: 21.2.1.1.4
Parent bin: Cell wall organisation > hemicellulose > xyloglucan > biosynthesis
